Galactose metabolism - Aquirhabdus parva
KEGG pathway mbah00052
Organism: Aquirhabdus parva (Prokaryotes > Bacteria > other Gammaproteobacteria > Aquirhabdus)
Projected from a reference pathway through KEGG orthologs, so not all of it need apply to this organism.
Class: Metabolism > Carbohydrate metabolism

## Reactions
* UDP-alpha-D-galactose <=> UDP-glucose. UDP-glucose <=> UDP-alpha-D-galactose (R00291, EC 5.1.3.2). Catalysed by UDP-glucose 4-epimerase: HYN46_09750, galE (HYN46_07715), galE (HYN46_16355).
* D-Glucose 1-phosphate <=> UDP-glucose. UTP + D-Glucose 1-phosphate <=> Diphosphate + UDP-glucose (R00289, EC 2.7.7.9). Catalysed by UTP--glucose-1-phosphate uridylyltransferase: galU (HYN46_01840), HYN46_16365.
* D-Glucose 1-phosphate <=> alpha-D-Glucose 6-phosphate (R00959, EC 5.4.2.2). Catalysed by phosphomannomutase / phosphoglucomutase: HYN46_10315.
